Organism: Manihot esculenta
Source: MapMan bin assignment (MapMan store resource 540)

Genes assigned to this bin (9):
- LOC110602690 (cytochrome b5)
- LOC110611781 (cytochrome b5)
- LOC110614353 (cytochrome b5)
- LOC110620603 (cytochrome b5)
- LOC110620709 (cytochrome b5)
- LOC110625673 (cytochrome b5)
- LOC110627502 (cytochrome b5)
- LOC110629021 (cytochrome b5)
- manes.18g044000

MapMan bin: Cell wall organisation > cutin and suberin > cuticular lipid formation > alkane-forming pathway > CER1-CER3 alkane-forming complex > electron supply module > electron shuttle hemoprotein (Cyt-b5)
Identifier: 21.9.1.7.1.3.2
Parent bin: Cell wall organisation > cutin and suberin > cuticular lipid formation > alkane-forming pathway > CER1-CER3 alkane-forming complex > electron supply module
